L-valine degradation in Streptomyces roseochromogenus subsp. oscitans DS 12.976

Class: Amino-acid degradation. Proteins placed by automatic annotation (unreviewed entries).

Member: valine dehydrogenase (NAD(+)) (EC 1.4.1.23). Genes: M878_22695 (V6KH86), M878_04835 (V6KUN1)
  L-valine + NAD(+) + H2O = 3-methyl-2-oxobutanoate + NH4(+) + NADH + H(+) [RHEA:30763]
